Cholesterol metabolism in Collinsella aerofaciens ERR2230112
Subsystem of AGORA2 Collinsella aerofaciens ERR2230112, a genome-scale metabolic model of Collinsella aerofaciens ERR2230112, version 2.01. It holds 3 reactions and 1 gene.

- Dimethylallyl diphosphate + Isopentenyl diphosphate => Geranyl diphosphate + Diphosphate in the cytosol. Dimethylallyltranstransferase (EC 2.5.1.1), no gene assigned.
- Geranyl diphosphate + Isopentenyl diphosphate => Farnesyl diphosphate + Diphosphate in the cytosol. Geranyltranstransferase (EC 2.5.1.10), no gene assigned.
- Farnesyl diphosphate + Isopentenyl diphosphate => Diphosphate + trans,trans,cis-Geranylgeranyl diphosphate in the cytosol. Farnesyltranstransferase (Trans, Trans, Cis-Geranylgeranyl Diphosphate-Generating) (EC 2.5.1.-), encoded by ERR2230112.contigs.RAST.CDS.1710.